Glycine biosynthesis in Psychroserpens burtonensis

Class: Amino-acid biosynthesis. Proteins placed by automatic annotation (unreviewed entries).

Sub-pathway: glycine from L-serine
Step 1 of 1: glycine hydroxymethyltransferase (EC 2.1.2.1). Genes: glyA (ES692_09445, A0A5C7BE23)
  (6R)-5,10-methylene-5,6,7,8-tetrahydrofolate + glycine + H2O = (6S)-5,6,7,8-tetrahydrofolate + L-serine [RHEA:15481]
